Organism: Physcomitrium patens
Source: MapMan bin assignment (PLAZA 5.0)

Homogalacturonan (47):
- Pp3c8_3840
- LOC112278953 (pectinesterase/pectinesterase inhibitor 3)
- LOC112280144 (putative pectinesterase 68)
- LOC112293816 (putative pectinesterase 53)
- Pp3c16_19430
- LOC112295283 (putative pectinesterase 14)
- LOC112279679 (putative pectinesterase 53)
- LOC112277671 (pectinesterase)
- LOC112294969 (putative pectinesterase/pectinesterase inhibitor 44)
- LOC112282943 (putative pectinesterase 53)
- LOC112277451 (putative pectinesterase 53)
- LOC112287452 (putative pectinesterase 53)
- LOC112278783 (putative pectinesterase 53)
- LOC112279821 (putative pectinesterase 14)
- LOC112285704 (putative pectinesterase 14)
- LOC112287359 (putative pectinesterase 53)
- LOC112292604 (pectinesterase)
- LOC112283988 (pectinesterase 31)
- LOC112280632 (putative pectinesterase 53)
- Pp3c3_36450
- LOC112288053 (pectinesterase)
- Pp3c12_12490
- LOC112273908 (putative pectinesterase/pectinesterase inhibitor 51)
- LOC112281072 (putative pectinesterase 14)
- LOC112289195 (putative pectin methylesterase CGR3)
- LOC112285990 (putative pectin methyltransferase QUA3)
- LOC112285626 (putative pectinesterase 53)
- LOC112285472 (putative pectinesterase 68)
- LOC112276092 (putative pectin methyltransferase QUA3)
- LOC112275249 (polygalacturonate 4-alpha-galacturonosyltransferase)
- LOC112277422 (putative pectinesterase 53)
- LOC112287715 (pectinesterase)
- LOC112296037 (putative pectinesterase 53)
- LOC112295284 (pectinesterase 2)
- pme1
- Pp3c3_32350
- LOC112287289 (putative pectinesterase 15)
- LOC112279276 (putative pectinesterase 53)
- LOC112274258 (pectinesterase)
- Pp3c8_460
- LOC112289407 (putative pectinesterase 14)
- LOC112290030 (putative pectinesterase 53)
- LOC112279876 (putative pectinesterase 14)
- LOC112277198 (pectinesterase 31)
- LOC112281747 (pectinesterase)
- LOC112282756 (putative pectinesterase 53)
- LOC112294112 (pectinesterase 2)

Rhamnogalacturonan I (22):
LOC112272943 LOC112273364 LOC112274879 LOC112275852 LOC112276130 LOC112276721 LOC112277010 LOC112277670 LOC112277962 LOC112280023 LOC112280143 LOC112281324 LOC112283120 LOC112284012 LOC112285464 LOC112285706 LOC112286606 LOC112287804 LOC112290127 LOC112292726 LOC112293280 LOC112294086

Rhamnogalacturonan II (7):
- LOC112282210 (putative arabinose 5-phosphate isomerase)
- Pp3c11_23350
- LOC112284234 (3-deoxy-manno-octulosonate cytidylyltransferase, mitochondrial)
- Pp3c24_11040
- LOC112295562 (UDP-D-xylose:L-fucose alpha-1,3-D-xylosyltransferase MGP4)
- LOC112274644 (2-dehydro-3-deoxyphosphooctonate aldolase 1)
- LOC112275791 (putative arabinose 5-phosphate isomerase)

Xylogalacturonan (2):
- Pp3c22_20140
- Pp3c22_20240

Modification and degradation (24):
- LOC112274279 (putative pectate lyase 5)
- LOC112274484 (putative pectate lyase 5)
- LOC112278970 (pectate lyase)
- LOC112278978 (putative pectate lyase 8)
- LOC112279568 (putative pectate lyase 5)
- LOC112279740 (pectate lyase)
- LOC112279947 (putative pectate lyase 5)
- LOC112283582 (polygalacturonase QRT3)
- LOC112285153 (pectin acetylesterase 7)
- LOC112286379 (polygalacturonase QRT3)
- LOC112287683 (putative pectate lyase 5)
- LOC112288410 (putative pectate lyase 5)
- LOC112290812 (pectate lyase)
- LOC112290925 (putative pectate lyase 5)
- LOC112292845 (putative pectate lyase 5)
- LOC112294165 (putative pectate lyase 5)
- LOC112295527 (putative pectate lyase 8)
- LOC141044688 (putative pectate lyase 5)
- Pp3c1_10180
- Pp3c1_10470
- Pp3c22_19760
- Pp3c22_19780
- Pp3c7_16600
- Pp3s38_30

MapMan bin: Cell wall organisation > pectin
Identifier: 21.3
Parent bin: Cell wall organisation
Child terms with annotated genes: Cell wall organisation > pectin > homogalacturonan (47); Cell wall organisation > pectin > rhamnogalacturonan I (22); Cell wall organisation > pectin > rhamnogalacturonan II (7); Cell wall organisation > pectin > xylogalacturonan (2); Cell wall organisation > pectin > modification and degradation (24)
